3',5'-cyclic AMP degradation in Anas platyrhynchos

Class: Purine metabolism. Proteins placed by automatic annotation (unreviewed entries).

Sub-pathway: AMP from 3',5'-cyclic AMP
Step 1 of 1: 3',5'-cyclic-AMP phosphodiesterase (EC 3.1.4.53). Genes: Anapl_18109 (R0JTJ1), Anapl_16074 (R0JXA0), Anapl_12226 (R0KQ34)
  3',5'-cyclic AMP + H2O = AMP + H(+) [RHEA:25277]

Not placed at a step:
Other members. Genes: Anapl_07371 (R0JGI1)
